Organism: Oryza alta
Source: MapMan bin assignment (PLAZA 5.0)

Porphobilinogen synthase (2):
GWHGAZTO089156, GWHGAZTO073462

Porphobilinogen deaminase (2):
GWHGAZTO016726, GWHGAZTO068469

Synthase (2):
GWHGAZTO000840 GWHGAZTO022485

MapMan bin: Coenzyme metabolism > tetrapyrrol biosynthesis > uroporphyrinogen III formation
Identifier: 7.12.2
Parent bin: Coenzyme metabolism > tetrapyrrol biosynthesis
Child terms with annotated genes: Coenzyme metabolism > tetrapyrrol biosynthesis > uroporphyrinogen III formation > porphobilinogen synthase (2); Coenzyme metabolism > tetrapyrrol biosynthesis > uroporphyrinogen III formation > porphobilinogen deaminase (2); Coenzyme metabolism > tetrapyrrol biosynthesis > uroporphyrinogen III formation > uroporphyrinogen III synthase (2)
